A KEGG organism pathway
Organism: Pieris napi (green-veined white) (Eukaryotes > Animals > Insects > Lepidoptera)
The steps and any description are KEGG's general ones. This genome's genes are matched to them by orthology.

[Reaction sequence 1]
Step 1: trans,trans-Farnesyl diphosphate => (2E,6E)-Farnesol. trans,trans-Farnesyl diphosphate + 2 H2O <=> (2E,6E)-Farnesol + 2 Orthophosphate (R08144, EC 3.1.3.-). Catalysed by farnesyl diphosphate phosphatase: 125052678.
Step 2: (2E,6E)-Farnesol => 2-trans,6-trans-Farnesal. (2E,6E)-Farnesol + NADP+ <=> 2-trans,6-trans-Farnesal + NADPH + H+ (R03264, EC 1.1.1.216). Catalysed by NADP+-dependent farnesol dehydrogenase: 125054008.
Step 3: 2-trans,6-trans-Farnesal => Farnesoic acid. 2-trans,6-trans-Farnesal + NAD+ + H2O <=> Farnesoic acid + NADH + H+ (R08146, EC 1.2.1.3). Catalysed by aldehyde dehydrogenase (NAD+): 125055455, 125055482, 125055484, 125050089, 125050090.
Step 4: Farnesoic acid => Methyl farnesoate. Farnesoic acid + S-Adenosyl-L-methionine <=> Methyl farnesoate + S-Adenosyl-L-homocysteine (R08147, EC 2.1.1.325). Catalysed by juvenile hormone-III synthase: 125055331, 125055334, 125055335, 125055338, 125055647, 125055329, 125055330, 125055333, 125055336, 125055337, 125055340.
Step 5: Methyl farnesoate => Juvenile hormone III. Methyl farnesoate + [Reduced NADPH---hemoprotein reductase] + Oxygen <=> Juvenile hormone III + [Oxidized NADPH---hemoprotein reductase] + H2O (R08148, EC 1.14.14.127). Catalysed by methyl farnesoate epoxidase / farnesoate epoxidase: P450 (125048643).
Step 6: From the product of step 3: Farnesoic acid => Juvenile hormone III acid. Farnesoic acid + [Reduced NADPH---hemoprotein reductase] + Oxygen <=> Juvenile hormone III acid + [Oxidized NADPH---hemoprotein reductase] + H2O (R10925, EC 1.14.14.128). Catalysed by methyl farnesoate epoxidase / farnesoate epoxidase: P450.
Step 7: Juvenile hormone III acid => Juvenile hormone III. Juvenile hormone III acid + S-Adenosyl-L-methionine <=> Juvenile hormone III + S-Adenosyl-L-homocysteine (R08151, EC 2.1.1.325). Catalysed by juvenile hormone-III synthase: 125055331, 125055334, 125055335, 125055338, 125055647, 125055329, 125055330, 125055333, 125055336, 125055337, 125055340.

[Reaction sequence 2 (genes listed for only part of it)]
Step 1: 2,22,25-Trideoxyecdysone <=> 2,22-Dideoxyecdysone (R08133, EC 1.14.-.-). Catalysed by ecdysteroid 25-hydroxylase: phtm (125052930).
Step 2: 2,22-Dideoxyecdysone => 2-Deoxyecdysone. 2,22-Dideoxyecdysone + Oxygen + 2 Reduced adrenal ferredoxin + 2 H+ <=> 2-Deoxyecdysone + 2 Oxidized adrenal ferredoxin + H2O (R08134, EC 1.14.15.44). Catalysed by 3-dehydro-2,22-dideoxyecdysone 22-hydroxylase: dib (125055826).
Step 3: 2-Deoxyecdysone => Ecdysone. Reaction R08135. No gene is listed for this step.
Step 4: Ecdysone => 20-Hydroxyecdysone. Ecdysone + Reduced acceptor + Oxygen <=> 20-Hydroxyecdysone + Acceptor + H2O (R02374, EC 1.14.99.22). Catalysed by ecdysone 20-monooxygenase: shd (125053705).

[Further reactions]
* Juvenile hormone III acid => (10S)-Juvenile hormone III acid diol. Juvenile hormone III acid + H2O <=> (10S)-Juvenile hormone III acid diol (R08152). Catalysed by juvenile hormone epoxide hydrolase: Jheh-lp3 (125052953), 125053337, Jheh-lp4 (125059440), Jheh-lp1 (125062762).
* Juvenile hormone III => (10S)-Juvenile hormone III diol. Juvenile hormone III + H2O <=> (10S)-Juvenile hormone III diol (R08153). Catalysed by juvenile hormone epoxide hydrolase: Jheh-lp3, 125053337, Jheh-lp4, Jheh-lp1.
* 20-Hydroxyecdysone <=> 20,26-Dihydroxyecdysone (R08143, EC 1.14.-.-). Catalysed by 26-hydroxylase: Cyp18a1 (125052929), 125053355.
* Cholesterol => 7-Dehydrocholesterol. Cholesterol + Oxygen + NADH + H+ <=> 7-Dehydrocholesterol + NAD+ + 2 H2O (R11007, EC 1.14.19.21). Catalysed by cholesterol 7-desaturase: nvd (125061310).
* 7-Dehydrocholesterol <=> 14alpha-Hydroxy-5beta-cholest-7-ene-3,6-dione (R08132). Catalysed by cytochrome P450 family 307 subfamily A: Cyp307a1 (125061306).
* 14alpha-Hydroxy-5beta-cholest-7-ene-3,6-dione <=> 2,22-Dideoxy-3-dehydroecdysone (R08136, EC 1.14.-.-). Catalysed by ecdysteroid 25-hydroxylase: phtm.
* 2,22-Dideoxy-3-dehydroecdysone => 3-Dehydro-2-deoxyecdysone. 2,22-Dideoxy-3-dehydroecdysone + Oxygen + 2 Reduced adrenal ferredoxin + 2 H+ <=> 3-Dehydro-2-deoxyecdysone + 2 Oxidized adrenal ferredoxin + H2O (R08138, EC 1.14.15.44). Catalysed by 3-dehydro-2,22-dideoxyecdysone 22-hydroxylase: dib.
* Cholesterol => 7-Dehydrocholesterol. Cholesterol + Oxygen + NADPH + H+ <=> 7-Dehydrocholesterol + NADP+ + 2 H2O (R11008, EC 1.14.19.21). Catalysed by cholesterol 7-desaturase: nvd.

This pathway is Insect hormone biosynthesis - Pieris napi (green-veined white).
KEGG pathway pnap00981
Class: Metabolism > Metabolism of terpenoids and polyketides

[Modules complete in this genome]
* Juvenile hormone biosynthesis, insects, farnesyl-PP => juvenile hormone III (M01047)
